Galactose metabolism in Loxia leucoptera

Class: Carbohydrate metabolism. Proteins placed by automatic annotation (unreviewed entries).

Member: aldose 1-epimerase (EC 5.1.3.3). Genes: Galm (LOXLEU_R02493, A0A7K9G3F6)
  alpha-D-glucose = beta-D-glucose [RHEA:10264]
  alpha-D-galactose = beta-D-galactose [RHEA:28675]
Member: UDP-glucose--hexose-1-phosphate uridylyltransferase (EC 2.7.7.12). Genes: Galt (LOXLEU_R05704, A0A7K9H302)
  alpha-D-galactose 1-phosphate + UDP-alpha-D-glucose = alpha-D-glucose 1-phosphate + UDP-alpha-D-galactose [RHEA:13989]
Member: UDP-glucose 4-epimerase (EC 5.1.3.2); UDP-N-acetylglucosamine 4-epimerase (EC 5.1.3.7). Genes: Gale (LOXLEU_R07678, A0A7K9G9F8)
  UDP-alpha-D-glucose = UDP-alpha-D-galactose [RHEA:22168]
  UDP-N-acetyl-alpha-D-glucosamine = UDP-N-acetyl-alpha-D-galactosamine [RHEA:20517]
